Carbon fixation in photosynthetic organisms - Enterococcus silesiacus
KEGG pathway ess00710
Organism: Enterococcus silesiacus (Prokaryotes > Bacteria > Bacilli > Enterococcus)
Projected from a reference pathway through KEGG orthologs, so not all of it need apply to this organism.
Class: Metabolism > Energy metabolism

[Reductive pentose phosphate cycle (Calvin cycle) (module M00165, partly present)]
Step 1: CO2 + D-Ribulose 1,5-bisphosphate => 3-Phospho-D-glycerate. Reaction R00024. No gene is listed for this step.
Step 2: 3-Phospho-D-glycerate => 3-Phospho-D-glyceroyl phosphate. ATP + 3-Phospho-D-glycerate <=> ADP + 3-Phospho-D-glyceroyl phosphate (R01512, EC 2.7.2.3). Catalysed by phosphoglycerate kinase: ATZ33_00640.
Step 3: 3-Phospho-D-glyceroyl phosphate => D-Glyceraldehyde 3-phosphate. D-Glyceraldehyde 3-phosphate + Orthophosphate + NAD+ <=> 3-Phospho-D-glyceroyl phosphate + NADH + H+ (R01061, EC 1.2.1.12). Catalysed by glyceraldehyde 3-phosphate dehydrogenase (phosphorylating): ATZ33_00635, ATZ33_01205, ATZ33_04710.
Step 4: D-Glyceraldehyde 3-phosphate <=> Glycerone phosphate (R01015, EC 5.3.1.1). Catalysed by triosephosphate isomerase (TIM): tpiA (ATZ33_00645), ATZ33_03705.
Step 5: D-Glyceraldehyde 3-phosphate + Glycerone phosphate => D-Fructose 1,6-bisphosphate. D-Fructose 1,6-bisphosphate <=> Glycerone phosphate + D-Glyceraldehyde 3-phosphate (R01068, EC 4.1.2.13). Catalysed by fructose-bisphosphate aldolase, class II: ATZ33_02420, ATZ33_03700, ATZ33_10200.
Step 6: D-Fructose 1,6-bisphosphate => D-Fructose 6-phosphate. D-Fructose 1,6-bisphosphate + H2O <=> D-Fructose 6-phosphate + Orthophosphate (R00762, EC 3.1.3.11). Catalysed by fructose-1,6-bisphosphatase III: ATZ33_03365.
Step 7: D-Fructose 6-phosphate + D-Glyceraldehyde 3-phosphate <=> D-Erythrose 4-phosphate + D-Xylulose 5-phosphate (R01067, EC 2.2.1.1). Catalysed by transketolase: ATZ33_04400, ATZ33_10340, ATZ33_10345.
Step 8: D-Erythrose 4-phosphate + Glycerone phosphate => Sedoheptulose 1,7-bisphosphate. Sedoheptulose 1,7-bisphosphate <=> Glycerone phosphate + D-Erythrose 4-phosphate (R01829, EC 4.1.2.13). Catalysed by fructose-bisphosphate aldolase, class II: ATZ33_02420, ATZ33_03700, ATZ33_10200.
Step 9: From the product of step 7: D-Erythrose 4-phosphate + D-Fructose 6-phosphate => Sedoheptulose 7-phosphate + D-Glyceraldehyde 3-phosphate. Reaction R08575. No gene is listed for this step.
Step 10: From the product of step 8: Sedoheptulose 1,7-bisphosphate => Sedoheptulose 7-phosphate. Reaction R01845. No gene is listed for this step.
Step 11: Sedoheptulose 7-phosphate + D-Glyceraldehyde 3-phosphate <=> D-Ribose 5-phosphate + D-Xylulose 5-phosphate (R01641, EC 2.2.1.1). Catalysed by transketolase: ATZ33_04400, ATZ33_10340, ATZ33_10345.
Step 12: D-Ribose 5-phosphate <=> D-Ribulose 5-phosphate (R01056, EC 5.3.1.6). Catalysed by ribose 5-phosphate isomerase A: ATZ33_11560; ribose 5-phosphate isomerase B: ATZ33_15425.
Step 13: From the product of step 11: D-Xylulose 5-phosphate => D-Ribulose 5-phosphate. D-Ribulose 5-phosphate <=> D-Xylulose 5-phosphate (R01529, EC 5.1.3.1). Catalysed by ribulose-phosphate 3-epimerase: ATZ33_12780, ATZ33_15420.
Step 14: D-Ribulose 5-phosphate => D-Ribulose 1,5-bisphosphate. Reaction R01523. No gene is listed for this step.

[Further reactions]
  Pyruvate => Phosphoenolpyruvate. ATP + Pyruvate + Orthophosphate <=> AMP + Phosphoenolpyruvate + Diphosphate (R00206, EC 2.7.9.1). Catalysed by pyruvate, orthophosphate dikinase: ATZ33_03380.

[Compounds on the reference map, across all species]
H2O; CO2; Pyruvate; Oxaloacetate; L-Alanine; L-Aspartate; Phosphoenolpyruvate; D-Fructose 6-phosphate; Glycerone phosphate; D-Ribose 5-phosphate; D-Glyceraldehyde 3-phosphate; (S)-Malate; 3-Phospho-D-glycerate; D-Ribulose 5-phosphate; D-Xylulose 5-phosphate; 3-Phospho-D-glyceroyl phosphate; D-Erythrose 4-phosphate; D-Fructose 1,6-bisphosphate; Sedoheptulose 1,7-bisphosphate; D-Ribulose 1,5-bisphosphate; Sedoheptulose 7-phosphate

[Related pathways]
  Glycolysis / Gluconeogenesis; Phenylalanine, tyrosine and tryptophan biosynthesis; Glyoxylate and dicarboxylate metabolism; Other carbon fixation pathways
